Menaquinone biosynthesis in Corallococcus aberystwythensis

Class: Quinol/quinone metabolism. Proteins placed by automatic annotation (unreviewed entries).

Sub-pathway: menaquinol from 1,4-dihydroxy-2-naphthoate
Step 1 of 2: 1,4-dihydroxy-2-naphthoate polyprenyltransferase (EC 2.5.1.74). Genes: menA (D7W81_01110, A0A3A8R142), menA (D7W81_00245, A0A3A8R4B9)
  an all-trans-polyprenyl diphosphate + 1,4-dihydroxy-2-naphthoate + H(+) = a 2-demethylmenaquinol + CO2 + diphosphate [RHEA:26478]
Step 2 of 2: demethylmenaquinone methyltransferase (EC 2.1.1.163). Genes: ubiE (D7W81_01085, A0A3A8R172)
  a 2-demethylmenaquinol + S-adenosyl-L-methionine = a menaquinol + S-adenosyl-L-homocysteine + H(+) [RHEA:42640]

Not placed at a step:
Member: o-succinylbenzoate synthase (EC 4.2.1.113). Genes: menC (D7W81_01115, A0A3A8R3N8)
  (1R,6R)-6-hydroxy-2-succinyl-cyclohexa-2,4-diene-1-carboxylate = 2-succinylbenzoate + H2O [RHEA:10196]
Member: o-succinylbenzoate--CoA ligase (EC 6.2.1.26). Genes: menE (D7W81_01120, A0A3A8R0L0)
  2-succinylbenzoate + ATP + CoA = 2-succinylbenzoyl-CoA + AMP + diphosphate [RHEA:17009]
Member: 2-succinyl-5-enolpyruvyl-6-hydroxy-3-cyclohexene-1-carboxylic-acid synthase (EC 2.2.1.9). Genes: menD (D7W81_01100, A0A3A8R0P3)
  isochorismate + 2-oxoglutarate + H(+) = 5-enolpyruvoyl-6-hydroxy-2-succinyl-cyclohex-3-ene-1-carboxylate + CO2 [RHEA:25593]
Member: 2-succinyl-6-hydroxy-2,4-cyclohexadiene-1-carboxylate synthase (EC 4.2.99.20). Genes: menH (D7W81_01105, A0A3A8R0L9)
  5-enolpyruvoyl-6-hydroxy-2-succinyl-cyclohex-3-ene-1-carboxylate = (1R,6R)-6-hydroxy-2-succinyl-cyclohexa-2,4-diene-1-carboxylate + pyruvate [RHEA:25597]
Member: 1,4-dihydroxy-2-naphthoyl-CoA synthase (EC 4.1.3.36). Genes: menB (D7W81_08465, A0A3A8QSY1)
  2-succinylbenzoyl-CoA + H(+) = 1,4-dihydroxy-2-naphthoyl-CoA + H2O [RHEA:26562]
